L-phenylalanine degradation in Streptomyces luteolifulvus

Class: Amino-acid degradation. Proteins placed by automatic annotation (unreviewed entries).

Sub-pathway: acetoacetate and fumarate from L-phenylalanine
Step 4 of 6: homogentisate 1,2-dioxygenase (EC 1.13.11.5). Genes: hmgA (F7R91_00470, A0A6H9V7T9)
  homogentisate + O2 = 4-maleylacetoacetate + H(+) [RHEA:15449]

Not placed at a step:
Other members. Genes: fahA (F7R91_22485, A0A6H9UXU1)
